Organism: Nakamurella multipartita DSM 44233. Proteins placed by automatic annotation (unreviewed entries).

Member: glucose-1-phosphate adenylyltransferase (EC 2.7.7.27). Genes: glgC (Namu_2153, C8XJ66)
  alpha-D-glucose 1-phosphate + ATP + H(+) = ADP-alpha-D-glucose + diphosphate [RHEA:12120]
Member: maltokinase (EC 2.7.1.175). Genes: Namu_3092 (C8XBS2)
  D-maltose + ATP = alpha-maltose 1-phosphate + ADP + H(+) [RHEA:31915]
Other members. Genes: glgB (Namu_3093, C8XBS3)

Pathway: glycogen biosynthesis (glycan biosynthesis) in Nakamurella multipartita DSM 44233.
